EMBL GEMs Sporomusa ovata DSM 2662: Anaplerotic Reactions
Organism: Sporomusa ovata DSM 2662
5 reactions and 3 genes.
The model file names no subsystems; reactions are grouped by the subsystem or pathway that their identifiers have in BiGG, VMH, KEGG or MetaCyc, so a group may be only a fragment of its pathway.

- L-Malate + NAD+ => CO2 + NADH + Pyruvate in the cytosol. Malic enzyme (NAD) (EC 1.1.1.39), encoded by WP_021166958.1.
- L-Malate + NADP+ => CO2 + NADPH + Pyruvate in the cytosol. Malic enzyme (NADP) (EC 1.1.1.40), encoded by WP_021166958.1.
- H2O + Diphosphate => H+ + 2 Phosphate in the cytosol. Inorganic diphosphatase (EC 3.6.1.1), encoded by WP_021167977.1.
- H2O + Inorganic triphosphate => H+ + Phosphate + Diphosphate in the cytosol. Inorganic triphosphatase (EC 3.6.1.25), encoded by WP_021167977.1.
- ATP + Oxaloacetate => ADP + CO2 + Phosphoenolpyruvate in the cytosol. Phosphoenolpyruvate carboxykinase (EC 4.1.1.49), encoded by WP_021170700.1.